MapMan bin: Multi-process regulation > phosphatidylinositol and inositol phosphate system > biosynthesis > phosphatidylinositol kinase activities > phosphatidylinositol 3-phosphate 5-kinase (FAB1)
Species: Anthoceros agrestis
Database: MapMan bin assignment (PLAZA 5.0)
Identifier: 27.5.1.4.4
Parent bin: Multi-process regulation > phosphatidylinositol and inositol phosphate system > biosynthesis > phosphatidylinositol kinase activities

Genes assigned to this bin (1):
- AagrBONN_evm.TU.Sc2ySwM_228.2756
